A KEGG organism pathway
Organism: Desulfitobacterium hafniense DCB-2 (Prokaryotes > Bacteria > Clostridia > Desulfitobacterium)
Projected from a reference pathway through KEGG orthologs, so not all of it need apply to this organism.

Genes:
- Dhaf_2072: Phosphopyruvate hydratase [K01689; EC 4.2.1.11]
- Dhaf_4715: Phosphopyruvate hydratase [K01689; EC 4.2.1.11]
- Dhaf_3670: Polyribonucleotide nucleotidyltransferase [K00962; EC 2.7.7.8]
- Dhaf_1595: DEAD/DEAH box helicase domain protein [K11927; EC 5.6.2.7]
- Dhaf_3118: DEAD/DEAH box helicase domain protein [K05592; EC 5.6.2.7]
- Dhaf_0673: ATP-dependent DNA helicase, RecQ family [K03654; EC 5.6.2.4]
- Dhaf_2928: ATP-dependent DNA helicase RecQ [K03654; EC 5.6.2.4]
- Dhaf_3104: RNA binding metal dependent phosphohydrolase [K18682; EC 3.1.-.-]
- Dhaf_3518: beta-lactamase domain protein [K12574; EC 3.1.-.-]
- Dhaf_3657: beta-lactamase domain protein [K12574; EC 3.1.-.-]
- Dhaf_2995: 6-phosphofructokinase [K00850; EC 2.7.1.11]
- Dhaf_4299: chaperone protein DnaK [K04043]
- Dhaf_0716: chaperonin Cpn60/TCP-1 [K04077; EC 5.6.1.7]
- Dhaf_0719: chaperonin Cpn60/TCP-1 [K04077; EC 5.6.1.7]
- Dhaf_0735: chaperonin Cpn60/TCP-1 [K04077; EC 5.6.1.7]
- Dhaf_0740: chaperonin GroEL [K04077; EC 5.6.1.7]
- Dhaf_1406: chaperonin GroEL [K04077; EC 5.6.1.7]
- Dhaf_2729: RNA chaperone Hfq [K03666]
- Dhaf_2107: Polyphosphate kinase [K00937; EC 2.7.4.1]

This pathway is RNA degradation - Desulfitobacterium hafniense DCB-2.
KEGG pathway dhd03018
Class: Genetic Information Processing > Folding, sorting and degradation
